pyrimidine deoxyribonucleotides biosynthesis from CTP in Saccharina japonica
Subsystem of sjapgem S.japonica carotenoid curated, a genome-scale metabolic model of Saccharina japonica. It holds 8 reactions and 842 genes.

- H2O + CTP -> H+ + phosphate + CDP in the cytosol. nucleoside-triphosphatase, encoded by (SJ18611) or (SJ04996) or (SJ11453) or (SJ22622) or (SJ11642) or (SJ21527) or (SJ03100) or (SJ03101) or (SJ13884) or (SJ06700) or (SJ06701) or (SJ12971) or (SJ13881) or (SJ12472) or (SJ12471) or (SJ06649) or (SJ06648) or (SJ06647) or (SJ20997) or (SJ06883) or (SJ06158) or (SJ17497) or (SJ10057) or (SJ08586) or (SJ15144) or (SJ02426) or (SJ02568) or (SJ02564) or (SJ02565) or (SJ02566) or (SJ02567) or (SJ05316) or (SJ06159) or (SJ12967) or (SJ12969) or (SJ12968) or (SJ06160) or (SJ20998) or (SJ17498) or (SJ12468) or (SJ12469) or (SJ15131) or (SJ08588) or (SJ22429) or (SJ06894) or (SJ06892) or (SJ06893) or (SJ20999) or (SJ04136) or (SJ16159) or (SJ09467) or (SJ11060) or (SJ14862) or (SJ14918) or (SJ07982) or (SJ13877) or (SJ01795) or (SJ17309) or (SJ11425) or (SJ20866) or (SJ07726) or (SJ05623) or (SJ03059) or (SJ18687) or (SJ08820) or (SJ22214) or (SJ12788) or (SJ16850) or (SJ21054) or (SJ15209) or (SJ12647) or (SJ04318) or (SJ16221) or (SJ20700) or (SJ02939) or (SJ12418) or (SJ00154) or (SJ05569) or (SJ20236) or (SJ03763) or (SJ03976) or (SJ18851) or (SJ15686) or (SJ13512) or (SJ04206) or (SJ12115) or (SJ03371) or (SJ08578) or (SJ05947) or (SJ09893) or (SJ17429) or (SJ08461) or (SJ17750) or (SJ12283) or (SJ13207) or (SJ01391) or (SJ15619) or (SJ18328) or (SJ05555) or (SJ05870) or (SJ16937) or (SJ21801) or (SJ20193) or (SJ15546) or (SJ20510) or (SJ20707) or (SJ15816) or (SJ08968) or (SJ19609) or (SJ10238) or (SJ20805) or (SJ05669) or (SJ00082) or (SJ05713) or (SJ14910) or (SJ02413) or (SJ04843) or (SJ04842) or (SJ01401) or (SJ08527) or (SJ02233) or (SJ04587) or (SJ06595) or (SJ06077) or (SJ03652) or (SJ07343) or (SJ03681) or (SJ11729) or (SJ16076) or (SJ08875) or (SJ18423) or (SJ19829) or (SJ01462) or (SJ08551) or (SJ18614) or (SJ15396) or (SJ00542) or (SJ19455) or (SJ08465) or (SJ10779) or (SJ08382) or (SJ01139) or (SJ03056) or (SJ14357) or (SJ00693) or (SJ22215) or (SJ00100) or (SJ19115) or (SJ09731) or (SJ22436) or (SJ19154) or (SJ01154) or (SJ04429) or (SJ13120) or (SJ12934) or (SJ21741) or (SJ13119) or (SJ12191) or (SJ00015) or (SJ21902) or (SJ08697) or (SJ04245) or (SJ01407) or (SJ13233) or (SJ15767) or (SJ16627) or (SJ15002) or (SJ09186) or (SJ21800) or (SJ18797) or (SJ21781) or (SJ09885) or (SJ03683) or (SJ13368) or (SJ03924) or (SJ08650) or (SJ21802) or (SJ18425) or (SJ14341) or (SJ21399) or (SJ09466) or (SJ21433) or (SJ19003) or (SJ17619) or (SJ17622) or (SJ10260) or (SJ10486) or (SJ01956) or (SJ10165) or (SJ20156) or (SJ13814) or (SJ04098) or (SJ20991) or (SJ16346) or (SJ20523) or (SJ14158) or (SJ06382) or (SJ18662) or (SJ05395) or (SJ10719) or (SJ15552) or (SJ11489) or (SJ18625) or (SJ16378) or (SJ22151) or (SJ16959) or (SJ01790) or (SJ17633) or (SJ05636) or (SJ08828) or (SJ15008) or (SJ19729) or (SJ16806) or (SJ11043) or (SJ06593) or (SJ22621) or (SJ01882) or (SJ11786) or (SJ22083) or (SJ11065) or (SJ22496) or (SJ08648) or (SJ00578) or (SJ13438) or (SJ16025) or (SJ12281) or (SJ05252) or (SJ12840) or (SJ02316) or (SJ00612) or (SJ11360) or (SJ18507) or (SJ14633) or (SJ21646) or (SJ14245) or (SJ15496) or (SJ06601) or (SJ11621) or (SJ05312) or (SJ07052) or (SJ02796) or (SJ08036) or (SJ16628) or (SJ19147) or (SJ13806) or (SJ10859) or (SJ18015) or (SJ16737) or (SJ15312) or (SJ14047) or (SJ21586) or (SJ16437) or (SJ22253) or (SJ10842) or (SJ01628) or (SJ16629) or (SJ11725) or (SJ13974) or (SJ10491) or (SJ07479) or (SJ12453) or (SJ00643) or (SJ16653) or (SJ02643) or (SJ09116) or (SJ13882) or (SJ17245) or (SJ05456) or (SJ20685) or (SJ08124) or (SJ20726) or (SJ00511) or (SJ12925) or (SJ02537) or (SJ02793) or (SJ09460) or (SJ05603) or (SJ10233) or (SJ17143) or (SJ19599) or (SJ05314) or (SJ07117) or (SJ19612) or (SJ14230) or (SJ10144) or (SJ17133) or (SJ01632) or (SJ00807) or (SJ08268) or (SJ12172) or (SJ05156) or (SJ03350) or (SJ22219) or (SJ07159) or (SJ09604) or (SJ18865) or (SJ19377) or (SJ09522) or (SJ15271) or (SJ01332) or (SJ15826) or (SJ08835) or (SJ04425) or (SJ17407) or (SJ06374) or (SJ20484) or (SJ16814) or (SJ16519) or (SJ12334) or (SJ13176) or (SJ20709) or (SJ03463) or (SJ09750) or (SJ04783) or (SJ02240) or (SJ00076) or (SJ14074) or (SJ09130) or (SJ12675) or (SJ00626) or (SJ10001) or (SJ18578) or (SJ07645) or (SJ13260) or (SJ05971) or (SJ07135) or (SJ16951) or (SJ01030) or (SJ03058) or (SJ13429) or (SJ10485) or (SJ08046) or (SJ20994) or (SJ15902) or (SJ12507) or (SJ17426) or (SJ04629) or (SJ17703) or (SJ20081) or (SJ12810) or (SJ15153) or (SJ00685) or (SJ04504) or (SJ11871) or (SJ14993) or (SJ15809) or (SJ22472) or (SJ19534) or (SJ13742) or (SJ10525) or (SJ18671) or (SJ11598) or (SJ16350) or (SJ01809) or (SJ09811) or (SJ12145) or (SJ16137) or (SJ07163) or (SJ20612) or (SJ09753) or (SJ15532) or (SJ16371) or (SJ13208) or (SJ03475) or (SJ07049) or (SJ02993) or (SJ06102) or (SJ02123) or (SJ02673) or (SJ03882) or (SJ00477) or (SJ20667) or (SJ01791) or (SJ11916) or (SJ07344) or (SJ13775) or (SJ16042) or (SJ18090) or (SJ16666) or (SJ20057) or (SJ12415) or (SJ15445) or (SJ01379) or (SJ02499) or (SJ04989) or (SJ06253) or (SJ14053) or (SJ14535) or (SJ00086) or (SJ13032) or (SJ21392) or (SJ09520) or (SJ22250) or (SJ10166) or (SJ20728) or (SJ22101) or (SJ21913) or (SJ06445) or (SJ00642) or (SJ01517) or (SJ00577) or (SJ07504) or (SJ18000) or (SJ08976) or (SJ04240) or (SJ10202) or (SJ05605) or (SJ10761) or (SJ02232) or (SJ00160) or (SJ21633) or (SJ06477) or (SJ16375) or (SJ19269) or (SJ10320) or (SJ03370) or (SJ02065) or (SJ14813) or (SJ03809) or (SJ10155) or (SJ20270) or (SJ02274) or (SJ12898) or (SJ21645) or (SJ05465) or (SJ03714) or (SJ06724) or (SJ06261) or (SJ20668) or (SJ04389) or (SJ20055) or (SJ01523) or (SJ12703) or (SJ14467) or (SJ19904) or (SJ14149) or (SJ11685) or (SJ12498) or (SJ19021) or (SJ14167) or (SJ17631) or (SJ13883) or (SJ12744) or (SJ03219) or (SJ01775) or (SJ08024) or (SJ09115) or (SJ19613) or (SJ14697) or (SJ07828) or (SJ22196) or (SJ21493) or (SJ22252) or (SJ14162) or (SJ19870) or (SJ19027) or (SJ21393) or (SJ05510) or (SJ14131) or (SJ14869) or (SJ03662) or (SJ05160) or (SJ14536) or (SJ01608) or (SJ08973) or (SJ02783) or (SJ03647) or (SJ02423) or (SJ20056) or (SJ16196) or (SJ03975) or (SJ07491) or (SJ14938) or (SJ06087) or (SJ11812) or (SJ21329) or (SJ06116) or (SJ10182) or (SJ17644) or (SJ13758) or (SJ18136) or (SJ18014) or (SJ03775) or (SJ21354) or (SJ13575) or (SJ05253) or (SJ20683) or (SJ00387) or (SJ11726) or (SJ04760) or (SJ13030) or (SJ09958) or (SJ16129) or (SJ12580) or (SJ07608) or (SJ02644) or (SJ08396) or (SJ14940) or (SJ04208) or (SJ03995) or (SJ19508) or (SJ08827) or (SJ06193) or (SJ05871) or (SJ21718) or (SJ16678) or (SJ14157) or (SJ04908) or (SJ10180) or (SJ21133) or (SJ20428) or (SJ06911) or (SJ16382) or (SJ19261) or (SJ04242) or (SJ04722) or (SJ16216) or (SJ10020) or (SJ19262) or (SJ08236) or (SJ20699) or (SJ03965) or (SJ21061) or (SJ05927) or (SJ21587) or (SJ06109) or (SJ02518) or (SJ21580) or (SJ14994) or (SJ18734) or (SJ10078) or (SJ15471) or (SJ14361) or (SJ08753) or (SJ18962) or (SJ15854) or (SJ20366) or (SJ09035) or (SJ09169) or (SJ04845) or (SJ12327) or (SJ21096) or (SJ12990) or (SJ19415) or (SJ15900) or (SJ13528) or (SJ10366) or (SJ20357) or (SJ09339) or (SJ19423) or (SJ18124) or (SJ01762) or (SJ13293) or (SJ02536) or (SJ17141) or (SJ01439) or (SJ22251) or (SJ17477) or (SJ19531) or (SJ00152) or (SJ21438) or (SJ07829) or (SJ12165) or (SJ09368) or (SJ16038) or (SJ01283) or (SJ17302) or (SJ11801) or (SJ10133) or (SJ21809) or (SJ03610) or (SJ08750) or (SJ17427) or (SJ20724) or (SJ00103) or (SJ05601) or (SJ20122) or (SJ12267) or (SJ20269) or (SJ05282) or (SJ06264) or (SJ10618) or (SJ20710) or (SJ08120) or (SJ13811) or (SJ05367) or (SJ03082) or (SJ16369) or (SJ00675) or (SJ15623) or (SJ03721) or (SJ14111) or (SJ08886) or (SJ05159) or (SJ13780) or (SJ15929) or (SJ13774) or (SJ01897) or (SJ00087) or (SJ03905) or (SJ21814) or (SJ01881) or (SJ01156) or (SJ11030) or (SJ00294) or (SJ19610) or (SJ01805) or (SJ03651) or (SJ09723) or (SJ03902) or (SJ17079) or (SJ19605) or (SJ11470) or (SJ14026) or (SJ09668) or (SJ16611) or (SJ05686) or (SJ15185) or (SJ01138) or (SJ03241) or (SJ15145) or (SJ02980) or (SJ12936) or (SJ14303) or (SJ07521) or (SJ10680) or (SJ05263) or (SJ01853) or (SJ08796) or (SJ16962) or (SJ22092) or (SJ17511) or (SJ13923) or (SJ10632) or (SJ12546) or (SJ15440) or (SJ06991) or (SJ15091) or (SJ16370) or (SJ18002) or (SJ14028) or (SJ03955) or (SJ12171) or (SJ17068) or (SJ04794) or (SJ20706) or (SJ01270) or (SJ14720) or (SJ16377) or (SJ06256) or (SJ19801) or (SJ03623) or (SJ03048) or (SJ19444) or (SJ12192) or (SJ00716) or (SJ19087) or (SJ21677) or (SJ15073) or (SJ17971) or (SJ07885) or (SJ09892) or (SJ15980) or (SJ09468) or (SJ19167) or (SJ00836) or (SJ01706) or (SJ01282) or (SJ15901) or (SJ02680) or (SJ19800) or (SJ16239) or (SJ04736) or (SJ15074) or (SJ20458) or (SJ18981) or (SJ14696) or (SJ05179) or (SJ18612) or (SJ01441) or (SJ14406) or (SJ17858) or (SJ00893) or (SJ08144) or (SJ04253) or (SJ15007) or (SJ02548) or (SJ01249) or (SJ16927) or (SJ04564) or (SJ06559) or (SJ06003) or (SJ02461) or (SJ22156) or (SJ10371) or (SJ07116) or (SJ12270) or (SJ15768) or (SJ14254) or (SJ03227) or (SJ04255) or (SJ05908) or (SJ22618) or (SJ20422) or (SJ19937) or (SJ16373) or (SJ16187) or (SJ17871) or (SJ06650) or (SJ06858) or (SJ17838) or (SJ13683) or (SJ10589) or (SJ04085) or (SJ15705) or (SJ00842) or (SJ19571) or (SJ09392) or (SJ03901) or (SJ10941) or (SJ21069) or (SJ02517) or (SJ07273) or (SJ04766) or (SJ11567) or (SJ14054) or (SJ03921) or (SJ20227) or (SJ15533) or (SJ09066) or (SJ17701) or (SJ20339) or (SJ15240) or (SJ11094) or (SJ21779) or (SJ17281) or (SJ02376) or (SJ06410) or (SJ19798) or (SJ00793) or (SJ19334) or (SJ18830) or (SJ08269) or (SJ16599) or (SJ14038) or (SJ14156) or (SJ01014) or (SJ03774) or (SJ13116) or (SJ06172) or (SJ09078) or (SJ00359) or (SJ07846) or (SJ00546) or (SJ20827) or (SJ09429) or (SJ05145) or (SJ03193) or (SJ02856) or (SJ13174) or (SJ16805) or (SJ08914) or (SJ13495) or (SJ16568) or (SJ04987) or (SJ18670) or (SJ18661) or (SJ06685) or (SJ14025) or (SJ06110) or (SJ08769) or (SJ19166) or (SJ00518) or (SJ17686) or (SJ08226) or (SJ03828) or (SJ10927) or (SJ20996) or (SJ11538) or (SJ15439) or (SJ13805) or (SJ13507) or (SJ08783) or (SJ00789) or (SJ08362) or (SJ20268) or (SJ13033) or (SJ08883) or (SJ16998) or (SJ21036) or (SJ09465) or (SJ08589) or (SJ12144) or (SJ07746) or (SJ18320) or (SJ17621) or (SJ00161) or (SJ18537) or (SJ02977) or (SJ11614) or (SJ01356) or (SJ19604) or (SJ11196) or (SJ04981) or (SJ13464) or (SJ19626) or (SJ11658) or (SJ15784) or (SJ17685) or (SJ07210) or (SJ20527) or (SJ20513) or (SJ07886) or (SJ19892) or (SJ16188) or (SJ12470) or (SJ20192) or (SJ07240) or (SJ10231) or (SJ00538).
- CDP + a reduced thioredoxin -> dCDP + an oxidized thioredoxin + H2O in the cytosol. CDP reductase, encoded by (SJ18284) or (SJ21120) or (SJ20794) or (SJ17066) or (SJ03697) or (SJ16809) or (SJ21121) or (SJ14458) or (SJ03698).
- dCDP + ATP -> ADP + dCTP in the cytosol. nucleoside diphosphate kinase, encoded by (SJ08159) or (SJ21705) or (SJ21816) or (SJ16893) or (SJ10125) or (SJ07124) or (SJ21967) or (SJ20794) or (SJ20076).
- H2O + dCDP -> dCMP + phosphate + H+ in the cytosol. nucleoside-diphosphatase, encoded by (SJ04502) or (SJ00842) or (SJ16444).
- H+ + dCMP + H2O -> ammonium + dUMP in the cytosol. dCMP deaminase, encoded by SJ20035.
- a 5,10-methylene-tetrahydrofolate + dUMP -> dTMP + a 7,8-dihydrofolate in the cytosol. thymidylate synthase, encoded by SJ19601.
- ATP + dTMP -> dTDP + ADP in the cytosol. dTMP kinase, encoded by SJ01455.
- dTDP + ATP -> ADP + dTTP in the cytosol. nucleoside diphosphate kinase, encoded by (SJ10125) or (SJ21816) or (SJ07124) or (SJ16893) or (SJ08159) or (SJ21705) or (SJ21967) or (SJ20794) or (SJ20076).